DUMP biosynthesis in Lottia gigantea

Class: Pyrimidine metabolism. Proteins placed by automatic annotation (unreviewed entries).

Sub-pathway: dUMP from dCTP (dUTP route)
Step 2 of 2: dUTP diphosphatase (EC 3.6.1.23). Genes: LOTGIDRAFT_196086 (V3ZLC2)
  dUTP + H2O = dUMP + diphosphate + H(+) [RHEA:10248]
